EMBL GEMs Bacillus niacini NBRC 15566: Folate Metabolism
Organism: Bacillus niacini NBRC 15566
10 reactions and 11 genes.
The model file names no subsystems; reactions are grouped by the subsystem or pathway that their identifiers have in BiGG, VMH, KEGG or MetaCyc, so a group may be only a fragment of its pathway.

- 2-Amino-4-hydroxy-6-(erythro-1,2,3-trihydroxypropyl)dihydropteridine triphosphate + 3 H2O → Dihydroneopterin + 2 H+ + 3 Phosphate in the cytosol. Alkaline phosphatase  Dihydroneopterin (EC 3.1.3.1), encoded by WP_063255599.1.
- 7,8-Dihydrofolate + NADP+ ⇌ NADPH + Folate in the cytosol. Dihydrofolate reductase, encoded by WP_034677112.1.
- Glycolaldehyde + H2O + NAD+ → Glycolate + 2 H+ + NADH in the cytosol. Glycolaldehyde dehydrogenase (EC 1.2.1.21), encoded by WP_063253451.1 or WP_063253676.1 or WP_063254995.1.
- ATP + 2 Amino 4 hydroxy 6 hydroxymethyl 7 8 dihydropteridine → AMP + H+ + 2 Amino 4 hydroxy 6 hydroxymethyl 7 8 dihydropteridine diphosphate in the cytosol. 2-amino-4-hydroxy-6-hydroxymethyldihydropteridine diphosphokinase, encoded by WP_063254865.1.
- 4-Aminobenzoate + 2 Amino 4 hydroxy 6 hydroxymethyl 7 8 dihydropteridine diphosphate → Dihydropteroate + Diphosphate in the cytosol. Dihydropteroate synthase (EC 2.5.1.15), encoded by WP_063254867.1.
- 5,10-Methylenetetrahydrofolate + NADP+ ⇌ 5,10-Methenyltetrahydrofolate + NADPH in the cytosol. Methylenetetrahydrofolate dehydrogenase (NADP) (EC 1.5.1.5), encoded by WP_063251254.1.
- H2O + 5,10-Methenyltetrahydrofolate ⇌ 10-Formyltetrahydrofolate + H+ in the cytosol. Methenyltetrahydrofolate cyclohydrolase (EC 3.5.4.9), encoded by WP_063251254.1 or WP_063252968.1.
- 10-Formyltetrahydrofolate + H2O → Formate + H+ + 5,6,7,8-Tetrahydrofolate in the cytosol. Formyltetrahydrofolate deformylase (EC 3.5.1.10), encoded by WP_063251939.1.
- ATP + Formate + 5,6,7,8-Tetrahydrofolate → 10-Formyltetrahydrofolate + ADP + Phosphate in the cytosol. Formate-tetrahydrofolate ligase (EC 6.3.4.3), encoded by WP_063252968.1.
- 2 H+ + 5,10-Methylenetetrahydrofolate + NADPH → 5-Methyltetrahydrofolate + NADP+ in the cytosol. 5 10 methylenetetrahydrofolatereductase  NADPH (EC 1.5.1.20), encoded by WP_034674175.1.

Genes: WP_063255599.1, WP_034677112.1, WP_063254867.1, WP_063251939.1, WP_063252968.1, WP_063253451.1, WP_063253676.1, WP_063254995.1, WP_063254865.1, WP_063251254.1, WP_034674175.1